Protein biosynthesis > ribosome biogenesis > large ribosomal subunit (LSU) > LSU processome > pre-60S ribosomal subunit nuclear assembly > PES-BOP1-WDR12 (PeBoW) complex
Arabidopsis thaliana, MapMan bin assignment (PLAZA 5.0)

Identifier: 17.1.2.2.1.10
Parent bin: Protein biosynthesis > ribosome biogenesis > large ribosomal subunit (LSU) > LSU processome > pre-60S ribosomal subunit nuclear assembly
Child terms with annotated genes: Protein biosynthesis > ribosome biogenesis > large ribosomal subunit (LSU) > LSU processome > pre-60S ribosomal subunit nuclear assembly > PES-BOP1-WDR12 (PeBoW) complex > component PES (1); Protein biosynthesis > ribosome biogenesis > large ribosomal subunit (LSU) > LSU processome > pre-60S ribosomal subunit nuclear assembly > PES-BOP1-WDR12 (PeBoW) complex > component BOP1 (1); Protein biosynthesis > ribosome biogenesis > large ribosomal subunit (LSU) > LSU processome > pre-60S ribosomal subunit nuclear assembly > PES-BOP1-WDR12 (PeBoW) complex > component WDR12 (1)

Protein biosynthesis > ribosome biogenesis > large ribosomal subunit (LSU) > LSU processome > pre-60S ribosomal subunit nuclear assembly > PES-BOP1-WDR12 (PeBoW) complex > component PES (1):
AT5G14520

Protein biosynthesis > ribosome biogenesis > large ribosomal subunit (LSU) > LSU processome > pre-60S ribosomal subunit nuclear assembly > PES-BOP1-WDR12 (PeBoW) complex > component BOP1 (1):
- AT2G40360 (Transducin/WD40 repeat-like superfamily protein)

Protein biosynthesis > ribosome biogenesis > large ribosomal subunit (LSU) > LSU processome > pre-60S ribosomal subunit nuclear assembly > PES-BOP1-WDR12 (PeBoW) complex > component WDR12 (1):
- AT5G15550 (Transducin/WD40 repeat-like superfamily protein)
